MapMan bin: Amino acid metabolism > biosynthesis > glutamate family > histidine > histidinol-phosphate aminotransferase
Species: Prasinoderma coloniale
Database: MapMan bin assignment (PLAZA 5.0)
Identifier: 4.1.1.2.7
Parent bin: Amino acid metabolism > biosynthesis > glutamate family > histidine

Genes assigned to this bin (1):
- PRCOL_00004069
